Target: LVRN
Organism: Homo sapiens
Evidence: text mining, prediction, high-throughput screens or automatic expansion of pathway diagrams; not curated as such by hand
Identifier: Q6Q4G3
Protein name: Aminopeptidase Q

Text-mined or predicted regulation:
1. Transcription factors without a cited paper, each regulates transcription of LVRN: HES1 [ReMap, DoRothEA confidence D]